fatty acid β-oxidation II (peroxisome)

Organism: Lactuca sativa
Source: LettuceCyc enzyme list, placed on PMN pathways by enzyme name (computationally predicted pathway/genome database)

Identifier: PWY-5136
Synonyms: fatty acid β-oxidation II (plants)
Pathway class: Fatty Acid Degradation
Part of: superpathway of glyoxylate cycle and fatty acid degradation
Linked pathways: a (2E)-2-enoyl-CoA -> fatty acid β-oxidation III (unsaturated, odd number); a 2,3,4-saturated (3S)-3-hydroxyacyl-CoA -> unsaturated, even numbered fatty acid β-oxidation
Evidence in the reference record: computational

Summary (from the reference record of this pathway):
The major site for fatty acid β-oxidation in animal cells is the mitochondrion. In plant cells, on the other side, the major sites are the peroxisome and glyoxysome (a specialized peroxisome found only in germinating seeds). The mitochondrion is also active, but is most likely reponsible only for degradation of branched-chain fatty acids. Another major difference lies in the structure of the enzymes. In animal mitochondria each enzyme of β-oxidation is a separate soluble protein. In contrast, plant peroxisomes and glyoxysomes contain multifunctional proteins (MFP) that catalyze multiple steps of the pathway. The main biochemical difference between the animal and bacterial β-oxidation pathway (see fatty acid β-oxidation I (generic)) and the plant peroxisomal counterpart lies in the first step, which converts an acyl-CoA to a (2E)-2-enoyl-CoA. In bacteria or animal mitochondria, this reaction is catalyzed by acyl-CoA dehydrogenase. The electrons removed by the oxidation pass through the respiratory chain to oxygen, generating water as the final product. In plant peroxisomes, this reaction is catalyzed by short-chain acyl-CoA oxidase. The electrons pass directly to oxygen and produce hydrogen peroxide, which is immediately cleaved by peroxisomal catalases. It is still debated whether fatty acids are activated to acyl-CoAs prior or after their transportation into peroxisomes. Two peroxisomal acyl-CoA synthetases have been recently identified and characterized from Arabidopsis thaliana [PMID 12366803]. Both enzymes are able to activate the full spectrum of fatty acids naturally found in the seed, and both genes are strongly induced during seed germination. These observations suggest that the two peroxisomal enzymes are involved in the fatty acid β-oxidation pathway.

Reaction steps:
1. a 2,3,4-saturated fatty acid + coenzyme A + ATP => a 2,3,4-saturated fatty acyl CoA + diphosphate + AMP (EC 6.2.1; ACYLCOASYN-RXN)
   no enzyme is linked to this step in the database
2. a 2,3,4-saturated fatty acyl CoA + dioxygen => a (2E)-2-enoyl-CoA + hydrogen peroxide (EC 1.3.3.6; RXN-11026)
   enzyme: acyl-CoA oxidase, encoded by LSAT_1_V5_GN_4_141661, LSAT_1_V5_GN_4_28520, LSAT_1_V5_GN_6_18061, LSAT_1_V5_GN_1_21640, LSAT_1_V5_GN_8_101681, LSAT_1_V5_GN_4_28500, LSAT_1_V5_GN_4_28480
3. a (2E)-2-enoyl-CoA + H2O <=> a 2,3,4-saturated (3S)-3-hydroxyacyl-CoA (EC 4.2.1.17; ENOYL-COA-HYDRAT-RXN)
   enzyme: enoyl-CoA hydratase, encoded by LSAT_1_V5_GN_2_77700, LSAT_1_V5_GN_2_12940, LSAT_1_V5_GN_4_61320, LSAT_1_V5_GN_5_85041, LSAT_1_V5_GN_4_103321, LSAT_1_V5_GN_5_84981, LSAT_1_V5_GN_4_47420, LSAT_1_V5_GN_5_190860, LSAT_1_V5_GN_5_103001, LSAT_1_V5_GN_7_22341, LSAT_1_V5_GN_6_96420, LSAT_1_V5_GN_7_22361, LSAT_1_V5_GN_7_22400, LSAT_1_V5_GN_7_97701, LSAT_1_V5_GN_7_88340, LSAT_1_V5_GN_7_42121, LSAT_1_V5_GN_3_132221, LSAT_1_V5_GN_1_25980, LSAT_1_V5_GN_8_77480, LSAT_1_V5_GN_9_99740, LSAT_1_V5_GN_9_115840, LSAT_1_V5_GN_8_82520
4. a 2,3,4-saturated (3S)-3-hydroxyacyl-CoA + NAD+ <=> a 2,3,4-saturated 3-oxoacyl-CoA + NADH + H+ (EC 1.1.1.35; OHACYL-COA-DEHYDROG-RXN)
   enzyme: 3-hydroxyacyl-CoA dehydrogenase, encoded by LSAT_1_V5_GN_2_77700, LSAT_1_V5_GN_2_12940, LSAT_1_V5_GN_4_61320, LSAT_1_V5_GN_4_103321, LSAT_1_V5_GN_5_128041, LSAT_1_V5_GN_5_190860, LSAT_1_V5_GN_5_103001, LSAT_1_V5_GN_7_22341, LSAT_1_V5_GN_6_96420, LSAT_1_V5_GN_7_22361, LSAT_1_V5_GN_7_22400, LSAT_1_V5_GN_7_97701, LSAT_1_V5_GN_1_28141, LSAT_1_V5_GN_7_88340, LSAT_1_V5_GN_7_42121, LSAT_1_V5_GN_3_132221, LSAT_1_V5_GN_1_25980, LSAT_1_V5_GN_0_37440, LSAT_1_V5_GN_8_77480, LSAT_1_V5_GN_9_99740, LSAT_1_V5_GN_9_115840, LSAT_1_V5_GN_8_82520
5. a 2,3,4-saturated 3-oxoacyl-CoA + coenzyme A => a 2,3,4-saturated fatty acyl CoA + acetyl-CoA (EC 2.3.1.16; KETOACYLCOATHIOL-RXN)
   enzyme: Acetyl-CoA C-acyltransferase, encoded by LSAT_1_V5_GN_5_179700, LSAT_1_V5_GN_6_63360, LSAT_1_V5_GN_1_10281

Genes (35): LSAT_1_V5_GN_4_141661, LSAT_1_V5_GN_4_28520, LSAT_1_V5_GN_6_18061, LSAT_1_V5_GN_1_21640, LSAT_1_V5_GN_8_101681, LSAT_1_V5_GN_4_28500, LSAT_1_V5_GN_4_28480, LSAT_1_V5_GN_2_77700, LSAT_1_V5_GN_2_12940, LSAT_1_V5_GN_4_61320, LSAT_1_V5_GN_5_85041, LSAT_1_V5_GN_4_103321, LSAT_1_V5_GN_5_84981, LSAT_1_V5_GN_4_47420, LSAT_1_V5_GN_5_190860, LSAT_1_V5_GN_5_103001, LSAT_1_V5_GN_7_22341, LSAT_1_V5_GN_6_96420, LSAT_1_V5_GN_7_22361, LSAT_1_V5_GN_7_22400, LSAT_1_V5_GN_7_97701, LSAT_1_V5_GN_7_88340, LSAT_1_V5_GN_7_42121, LSAT_1_V5_GN_3_132221, LSAT_1_V5_GN_1_25980, LSAT_1_V5_GN_8_77480, LSAT_1_V5_GN_9_99740, LSAT_1_V5_GN_9_115840, LSAT_1_V5_GN_8_82520, LSAT_1_V5_GN_5_128041, LSAT_1_V5_GN_1_28141, LSAT_1_V5_GN_0_37440, LSAT_1_V5_GN_5_179700, LSAT_1_V5_GN_6_63360, LSAT_1_V5_GN_1_10281
